Organism: Chlamydomonas reinhardtii
Source: MapMan bin assignment (PLAZA 5.0)

Genes assigned to this bin (2):
- CHLRE_07g354800v5 (uncharacterized protein)
- CHLRE_11g482841v5 (uncharacterized protein)

MapMan bin: RNA processing > organelle machinery > ribonuclease activities > endoribonuclease (RNC3/4)
Identifier: 16.11.1.8
Parent bin: RNA processing > organelle machinery > ribonuclease activities
